# Cytoskeleton organisation > microfilament network > actin-membrane compartment interaction > NET-type actin-membrane nexus protein families

Organism: Lotus japonicus
Source: MapMan bin assignment (PLAZA 5.0)

Cytoskeleton organisation > microfilament network > actin-membrane compartment interaction > NET-type actin-membrane nexus protein families > actin-binding protein (NET1) (4):
Lj1g0023364, Lj5g0004600, Lj5g0015567, LjContig00408g0023554

Cytoskeleton organisation > microfilament network > actin-membrane compartment interaction > NET-type actin-membrane nexus protein families > actin-binding protein (NET2) (4):
LjContig00408g0026946, Lj2g0002242, Lj4g0002966, Lj1g0004553

Cytoskeleton organisation > microfilament network > actin-membrane compartment interaction > NET-type actin-membrane nexus protein families > actin-binding protein (NET3) (3):
- Lj1g0012223
- Lj1g0018997
- Lj5g0008537

Cytoskeleton organisation > microfilament network > actin-membrane compartment interaction > NET-type actin-membrane nexus protein families > actin-binding protein (NET4) (3):
- Lj1g0022472
- Lj6g0013783
- LjContig00141g0000012

Identifier: 20.2.5.1
Parent bin: Cytoskeleton organisation > microfilament network > actin-membrane compartment interaction
Child terms with annotated genes: Cytoskeleton organisation > microfilament network > actin-membrane compartment interaction > NET-type actin-membrane nexus protein families > actin-binding protein (NET1) (4); Cytoskeleton organisation > microfilament network > actin-membrane compartment interaction > NET-type actin-membrane nexus protein families > actin-binding protein (NET2) (4); Cytoskeleton organisation > microfilament network > actin-membrane compartment interaction > NET-type actin-membrane nexus protein families > actin-binding protein (NET3) (3); Cytoskeleton organisation > microfilament network > actin-membrane compartment interaction > NET-type actin-membrane nexus protein families > actin-binding protein (NET4) (3)
